Propanoate degradation in Abyssicoccus albus

Class: Organic acid metabolism. Proteins placed by automatic annotation (unreviewed entries).

Member: aconitate hydratase (EC 4.2.1.3). Genes: EDD62_0577 (A0A3N5CJK0)
  citrate = D-threo-isocitrate [RHEA:10336]
